RNA processing > RNA homeostasis > mRNA stress granule formation > mRNA endoribonuclease (G3BP)
Manihot esculenta, MapMan bin assignment (MapMan store resource 540)

Identifier: 16.4.9.1
Parent bin: RNA processing > RNA homeostasis > mRNA stress granule formation

Genes assigned to this bin (12):
- LOC110628236 (nuclear transport factor 2)
- manes.03g158600
- LOC110609010 (nuclear transport factor 2)
- LOC110628394 (nuclear transport factor 2)
- LOC110617484 (nuclear transport factor 2)
- LOC110626444 (nuclear transport factor 2)
- LOC110601784 (nuclear transport factor 2)
- LOC110629868 (nuclear transport factor 2)
- LOC110629946 (nuclear transport factor 2)
- LOC110600217 (nuclear transport factor 2)
- LOC110630257 (nuclear transport factor 2)
- LOC110615855 (nuclear transport factor 2)
